Fatty acid degradation - Molothrus ater (brown-headed cowbird)
KEGG pathway mate00071
Organism: Molothrus ater (brown-headed cowbird) (Eukaryotes > Animals > Birds > Passeriformes)
Projected from a reference pathway through KEGG orthologs, so not all of it need apply to this organism.
Only part of this genome's gene assignments is listed here.
Class: Metabolism > Lipid metabolism

beta-Oxidation (module M00087, complete in this genome):
1. Palmitoyl-CoA => trans-Hexadec-2-enoyl-CoA. Palmitoyl-CoA + FAD <=> trans-Hexadec-2-enoyl-CoA + FADH2 (R01279, EC 1.3.3.6, 1.3.8.7, 1.3.8.8). Catalysed by acyl-CoA oxidase: ACOX3 (118686121), ACOX1 (118693675); acyl-CoA dehydrogenase: ACADM (118689634); long-chain-acyl-CoA dehydrogenase: ACADL (118689027).
2. trans-Hexadec-2-enoyl-CoA <=> (S)-3-Hydroxyhexadecanoyl-CoA. (S)-3-Hydroxyhexadecanoyl-CoA <=> trans-Hexadec-2-enoyl-CoA + H2O (R04738, EC 4.2.1.17). Catalysed by enoyl-CoA hydratase: ECHS1 (118688565); enoyl-CoA hydratase / 3-hydroxyacyl-CoA dehydrogenase / 3,2-trans-enoyl-CoA isomerase: EHHADH (118690388); enoyl-CoA hydratase / long-chain 3-hydroxyacyl-CoA dehydrogenase: HADHA (118700645).
3. (S)-3-Hydroxyhexadecanoyl-CoA <=> 3-Oxopalmitoyl-CoA. (S)-3-Hydroxyhexadecanoyl-CoA + NAD+ <=> 3-Oxopalmitoyl-CoA + NADH + H+ (R04737, EC 1.1.1.211, 1.1.1.35). Catalysed by 3-hydroxyacyl-CoA dehydrogenase: HADH (118686371); enoyl-CoA hydratase / 3-hydroxyacyl-CoA dehydrogenase / 3,2-trans-enoyl-CoA isomerase: EHHADH; enoyl-CoA hydratase / long-chain 3-hydroxyacyl-CoA dehydrogenase: HADHA.
4. 3-Oxopalmitoyl-CoA <=> Tetradecanoyl-CoA + Acetyl-CoA. Tetradecanoyl-CoA + Acetyl-CoA <=> CoA + 3-Oxopalmitoyl-CoA (R03991, EC 2.3.1.16). Catalysed by acetyl-CoA acyltransferase 2: ACAA2 (118699562); acetyl-CoA acyltransferase: 118700630; acetyl-CoA acyltransferase 1: ACAA1 (118701768).
5. Tetradecanoyl-CoA => trans-Tetradec-2-enoyl-CoA. Tetradecanoyl-CoA + FAD <=> trans-Tetradec-2-enoyl-CoA + FADH2 (R03990, EC 1.3.3.6, 1.3.8.7, 1.3.8.8). Catalysed by acyl-CoA oxidase: ACOX3, ACOX1; acyl-CoA dehydrogenase: ACADM; long-chain-acyl-CoA dehydrogenase: ACADL.
6. trans-Tetradec-2-enoyl-CoA <=> (S)-3-Hydroxytetradecanoyl-CoA. (S)-3-Hydroxytetradecanoyl-CoA <=> trans-Tetradec-2-enoyl-CoA + H2O (R04740, EC 4.2.1.17). Catalysed by enoyl-CoA hydratase: ECHS1; enoyl-CoA hydratase / 3-hydroxyacyl-CoA dehydrogenase / 3,2-trans-enoyl-CoA isomerase: EHHADH; enoyl-CoA hydratase / long-chain 3-hydroxyacyl-CoA dehydrogenase: HADHA.
7. (S)-3-Hydroxytetradecanoyl-CoA <=> 3-Oxotetradecanoyl-CoA. (S)-3-Hydroxytetradecanoyl-CoA + NAD+ <=> 3-Oxotetradecanoyl-CoA + NADH (R04739, EC 1.1.1.211, 1.1.1.35). Catalysed by 3-hydroxyacyl-CoA dehydrogenase: HADH; enoyl-CoA hydratase / 3-hydroxyacyl-CoA dehydrogenase / 3,2-trans-enoyl-CoA isomerase: EHHADH; enoyl-CoA hydratase / long-chain 3-hydroxyacyl-CoA dehydrogenase: HADHA.
8. 3-Oxotetradecanoyl-CoA <=> Lauroyl-CoA + Acetyl-CoA. Lauroyl-CoA + Acetyl-CoA <=> CoA + 3-Oxotetradecanoyl-CoA (R03858, EC 2.3.1.16). Catalysed by acetyl-CoA acyltransferase 2: ACAA2; acetyl-CoA acyltransferase: 118700630; acetyl-CoA acyltransferase 1: ACAA1.
9. Lauroyl-CoA => 2-trans-Dodecenoyl-CoA. Lauroyl-CoA + FAD <=> 2-trans-Dodecenoyl-CoA + FADH2 (R03857, EC 1.3.3.6, 1.3.8.7, 1.3.8.8). Catalysed by acyl-CoA oxidase: ACOX3, ACOX1; acyl-CoA dehydrogenase: ACADM; long-chain-acyl-CoA dehydrogenase: ACADL.
10. 2-trans-Dodecenoyl-CoA <=> (S)-3-Hydroxydodecanoyl-CoA. (S)-3-Hydroxydodecanoyl-CoA <=> 2-trans-Dodecenoyl-CoA + H2O (R04170, EC 4.2.1.17). Catalysed by enoyl-CoA hydratase: ECHS1; enoyl-CoA hydratase / 3-hydroxyacyl-CoA dehydrogenase / 3,2-trans-enoyl-CoA isomerase: EHHADH; enoyl-CoA hydratase / long-chain 3-hydroxyacyl-CoA dehydrogenase: HADHA.
11. (S)-3-Hydroxydodecanoyl-CoA <=> 3-Oxododecanoyl-CoA. (S)-3-Hydroxydodecanoyl-CoA + NAD+ <=> 3-Oxododecanoyl-CoA + NADH + H+ (R04741, EC 1.1.1.211, 1.1.1.35). Catalysed by 3-hydroxyacyl-CoA dehydrogenase: HADH; enoyl-CoA hydratase / 3-hydroxyacyl-CoA dehydrogenase / 3,2-trans-enoyl-CoA isomerase: EHHADH; enoyl-CoA hydratase / long-chain 3-hydroxyacyl-CoA dehydrogenase: HADHA.
12. 3-Oxododecanoyl-CoA <=> Decanoyl-CoA + Acetyl-CoA. Decanoyl-CoA + Acetyl-CoA <=> CoA + 3-Oxododecanoyl-CoA (R04742, EC 2.3.1.16). Catalysed by acetyl-CoA acyltransferase 2: ACAA2; acetyl-CoA acyltransferase: 118700630; acetyl-CoA acyltransferase 1: ACAA1.
13. Decanoyl-CoA => trans-Dec-2-enoyl-CoA. Decanoyl-CoA + FAD <=> trans-Dec-2-enoyl-CoA + FADH2 (R04754, EC 1.3.3.6, 1.3.8.7, 1.3.8.8). Catalysed by acyl-CoA oxidase: ACOX3, ACOX1; acyl-CoA dehydrogenase: ACADM; long-chain-acyl-CoA dehydrogenase: ACADL.
14. trans-Dec-2-enoyl-CoA <=> (S)-Hydroxydecanoyl-CoA. (S)-Hydroxydecanoyl-CoA <=> trans-Dec-2-enoyl-CoA + H2O (R04744, EC 4.2.1.17). Catalysed by enoyl-CoA hydratase: ECHS1; enoyl-CoA hydratase / 3-hydroxyacyl-CoA dehydrogenase / 3,2-trans-enoyl-CoA isomerase: EHHADH; enoyl-CoA hydratase / long-chain 3-hydroxyacyl-CoA dehydrogenase: HADHA.
15. (S)-Hydroxydecanoyl-CoA <=> 3-Oxodecanoyl-CoA. (S)-Hydroxydecanoyl-CoA + NAD+ <=> 3-Oxodecanoyl-CoA + NADH + H+ (R04743, EC 1.1.1.211, 1.1.1.35). Catalysed by 3-hydroxyacyl-CoA dehydrogenase: HADH; enoyl-CoA hydratase / 3-hydroxyacyl-CoA dehydrogenase / 3,2-trans-enoyl-CoA isomerase: EHHADH; enoyl-CoA hydratase / long-chain 3-hydroxyacyl-CoA dehydrogenase: HADHA.
16. 3-Oxodecanoyl-CoA <=> Octanoyl-CoA + Acetyl-CoA. Octanoyl-CoA + Acetyl-CoA <=> CoA + 3-Oxodecanoyl-CoA (R03778, EC 2.3.1.16). Catalysed by acetyl-CoA acyltransferase 2: ACAA2; acetyl-CoA acyltransferase: 118700630; acetyl-CoA acyltransferase 1: ACAA1.
17. Octanoyl-CoA => trans-Oct-2-enoyl-CoA. Octanoyl-CoA + FAD <=> trans-Oct-2-enoyl-CoA + FADH2 (R03777, EC 1.3.3.6, 1.3.8.7, 1.3.8.8). Catalysed by acyl-CoA oxidase: ACOX3, ACOX1; acyl-CoA dehydrogenase: ACADM; long-chain-acyl-CoA dehydrogenase: ACADL.
18. trans-Oct-2-enoyl-CoA <=> (S)-3-Hydroxyoctanoyl-CoA. (S)-3-Hydroxyoctanoyl-CoA <=> trans-Oct-2-enoyl-CoA + H2O (R04746, EC 4.2.1.17). Catalysed by enoyl-CoA hydratase: ECHS1; enoyl-CoA hydratase / 3-hydroxyacyl-CoA dehydrogenase / 3,2-trans-enoyl-CoA isomerase: EHHADH; enoyl-CoA hydratase / long-chain 3-hydroxyacyl-CoA dehydrogenase: HADHA.
19. (S)-3-Hydroxyoctanoyl-CoA <=> 3-Oxooctanoyl-CoA. (S)-3-Hydroxyoctanoyl-CoA + NAD+ <=> 3-Oxooctanoyl-CoA + NADH + H+ (R04745, EC 1.1.1.211, 1.1.1.35). Catalysed by 3-hydroxyacyl-CoA dehydrogenase: HADH; enoyl-CoA hydratase / 3-hydroxyacyl-CoA dehydrogenase / 3,2-trans-enoyl-CoA isomerase: EHHADH; enoyl-CoA hydratase / long-chain 3-hydroxyacyl-CoA dehydrogenase: HADHA.
20. 3-Oxooctanoyl-CoA <=> Hexanoyl-CoA + Acetyl-CoA. Hexanoyl-CoA + Acetyl-CoA <=> CoA + 3-Oxooctanoyl-CoA (R04747, EC 2.3.1.16). Catalysed by acetyl-CoA acyltransferase 2: ACAA2; acetyl-CoA acyltransferase: 118700630; acetyl-CoA acyltransferase 1: ACAA1.
21. Hexanoyl-CoA => trans-Hex-2-enoyl-CoA. Hexanoyl-CoA + FAD <=> trans-Hex-2-enoyl-CoA + FADH2 (R04751, EC 1.3.3.6, 1.3.8.1, 1.3.8.5, 1.3.8.7, 1.3.8.8). Catalysed by acyl-CoA oxidase: ACOX3, ACOX1; butyryl-CoA dehydrogenase: ACADS (118692841); acyl-CoA dehydrogenase: ACADM; long-chain-acyl-CoA dehydrogenase: ACADL; short-chain 2-methylacyl-CoA dehydrogenase: ACADSB (118688260).
22. trans-Hex-2-enoyl-CoA <=> (S)-Hydroxyhexanoyl-CoA. (S)-Hydroxyhexanoyl-CoA <=> trans-Hex-2-enoyl-CoA + H2O (R04749, EC 4.2.1.17). Catalysed by enoyl-CoA hydratase: ECHS1; enoyl-CoA hydratase / 3-hydroxyacyl-CoA dehydrogenase / 3,2-trans-enoyl-CoA isomerase: EHHADH; enoyl-CoA hydratase / long-chain 3-hydroxyacyl-CoA dehydrogenase: HADHA.
23. (S)-Hydroxyhexanoyl-CoA <=> 3-Oxohexanoyl-CoA. (S)-Hydroxyhexanoyl-CoA + NAD+ <=> 3-Oxohexanoyl-CoA + NADH + H+ (R04748, EC 1.1.1.211, 1.1.1.35). Catalysed by 3-hydroxyacyl-CoA dehydrogenase: HADH; enoyl-CoA hydratase / 3-hydroxyacyl-CoA dehydrogenase / 3,2-trans-enoyl-CoA isomerase: EHHADH; enoyl-CoA hydratase / long-chain 3-hydroxyacyl-CoA dehydrogenase: HADHA.
24. 3-Oxohexanoyl-CoA <=> Butanoyl-CoA + Acetyl-CoA. Acetyl-CoA + Butanoyl-CoA <=> CoA + 3-Oxohexanoyl-CoA (R01177, EC 2.3.1.16, 2.3.1.9). Catalysed by acetyl-CoA C-acetyltransferase: ACAT2 (118684660), ACAT1 (118689259); acetyl-CoA acyltransferase 2: ACAA2; acetyl-CoA acyltransferase: 118700630; acetyl-CoA acyltransferase 1: ACAA1.
25. Butanoyl-CoA => Crotonoyl-CoA. Butanoyl-CoA + FAD <=> FADH2 + Crotonoyl-CoA (R01175, EC 1.3.3.6, 1.3.8.1, 1.3.8.7). Catalysed by acyl-CoA oxidase: ACOX3, ACOX1; butyryl-CoA dehydrogenase: ACADS; acyl-CoA dehydrogenase: ACADM; short-chain 2-methylacyl-CoA dehydrogenase: ACADSB.
26. Crotonoyl-CoA <=> (S)-3-Hydroxybutanoyl-CoA. (S)-3-Hydroxybutanoyl-CoA <=> Crotonoyl-CoA + H2O (R03026, EC 4.2.1.17). Catalysed by enoyl-CoA hydratase: ECHS1; enoyl-CoA hydratase / 3-hydroxyacyl-CoA dehydrogenase / 3,2-trans-enoyl-CoA isomerase: EHHADH; enoyl-CoA hydratase / long-chain 3-hydroxyacyl-CoA dehydrogenase: HADHA.
27. (S)-3-Hydroxybutanoyl-CoA <=> Acetoacetyl-CoA. (S)-3-Hydroxybutanoyl-CoA + NAD+ <=> Acetoacetyl-CoA + NADH + H+ (R01975, EC 1.1.1.35). Catalysed by 3-hydroxyacyl-CoA dehydrogenase: HADH; enoyl-CoA hydratase / 3-hydroxyacyl-CoA dehydrogenase / 3,2-trans-enoyl-CoA isomerase: EHHADH.
28. Acetoacetyl-CoA <=> Acetyl-CoA. 2 Acetyl-CoA <=> CoA + Acetoacetyl-CoA (R00238, EC 2.3.1.16, 2.3.1.9). Catalysed by acetyl-CoA C-acetyltransferase: ACAT2, ACAT1; acetyl-CoA acyltransferase 2: ACAA2; acetyl-CoA acyltransferase: 118700630; acetyl-CoA acyltransferase 1: ACAA1.

Further reactions:
- Hexadecanoic acid <=> Palmitoyl-CoA. ATP + Hexadecanoic acid + CoA <=> AMP + Palmitoyl-CoA + Diphosphate (R01280, EC 6.2.1.3). Catalysed by long-chain-fatty-acid---CoA ligase: ACSL1 (118686046), ACSL5 (118688252), ACSL3 (118690038), ACSL6 (118692243), ACSL4 (118698538).
- L-Palmitoylcarnitine => Palmitoyl-CoA. Palmitoyl-CoA + L-Carnitine <=> CoA + L-Palmitoylcarnitine (R01923, EC 2.3.1.21). Catalysed by carnitine O-palmitoyltransferase 1, liver isoform: CPT1A (118687238); carnitine O-palmitoyltransferase 2: CPT2 (118689433); carnitine O-palmitoyltransferase 1, muscle isoform: CPT1B (118698399).
- Glutaryl-CoA => Crotonoyl-CoA. Glutaryl-CoA + FAD <=> FADH2 + Crotonoyl-CoA + CO2 (R02487, EC 1.3.8.6). Catalysed by glutaryl-CoA dehydrogenase: GCDH (118697453).
- cis,cis-3,6-Dodecadienoyl-CoA <=> trans,cis-Lauro-2,6-dienoyl-CoA (R04756, EC 5.3.3.8). Catalysed by enoyl-CoA hydratase / 3-hydroxyacyl-CoA dehydrogenase / 3,2-trans-enoyl-CoA isomerase: EHHADH.
- Primary alcohol <=> Aldehyde. Primary alcohol + NAD+ <=> Aldehyde + NADH + H+ (R00623, EC 1.1.1.1). Catalysed by S-(hydroxymethyl)glutathione dehydrogenase / alcohol dehydrogenase: 118686386.
- Aldehyde <=> Fatty acid. Aldehyde + NAD+ + H2O <=> Fatty acid + NADH + H+ (R00631, EC 1.2.1.3). Catalysed by aldehyde dehydrogenase family 9 member A1: ALDH9A1 (118689377); aldehyde dehydrogenase family 7 member A1: ALDH7A1 (118699502).
- Fatty acid => omega-Hydroxy fatty acid. Fatty acid + Oxygen + [Reduced NADPH---hemoprotein reductase] <=> omega-Hydroxy fatty acid + [Oxidized NADPH---hemoprotein reductase] + H2O (R01348, EC 1.14.14.80). Catalysed by long-chain fatty acid omega-monooxygenase: 118686521.

Modules complete in this genome:
- beta-Oxidation, acyl-CoA synthesis (M00086)
- beta-Oxidation (M00087)
